Teichoic acid biosynthesis - Peptostreptococcus anaerobius
KEGG pathway panb00552
Organism: Peptostreptococcus anaerobius (Prokaryotes > Bacteria > Clostridia > Peptostreptococcus)
Genes are placed on KEGG's reference pathway by orthology. The organism may not use every step.
Only part of this genome's gene assignments is listed here.
Class: Metabolism > Glycan biosynthesis and metabolism

Teichoic acids (TAs) are a class of cell surface glycopolymers found in the cell wall of Gram-positive bacteria. They are anionic polymers consisting of glycerol phosphate (GroP) or ribitol phosphate (RboP) repeat units linked by phosphodiester bonds. There are two types of teichoic acids: wall teichoic acid (WTA), which is attached to peptidoglycan by a disaccharide linkage unit, and lipoteichoic acid (LTA), which is attached to the plasma membrane by the Glc-DAG anchor. The repat units of both WTA and LTA may further be modified by glycosyl residues and/or D-alanine esters, generating structural variations.

Reactions
D-Alanine + (DAG)1 (Glc)2 (GlcNAc)1 (Gro)2 (*)1 (P)2 => (Ala)1 (DAG)1 (Glc)2 (GlcNAc)1 (Gro)2 (*)1 (P)2. ATP + D-Alanine + G13185 <=> AMP + Diphosphate + G13186 (R12812, EC 6.1.1.13). Catalysed by D-alanine--poly(phosphoribitol) ligase subunit 1: dltA (M1L67_02670); D-alanine transfer protein: dltD (M1L67_02665); D-alanine--poly(phosphoribitol) ligase subunit 2: dltC (M1L67_02680).
D-Alanine + (DAG)1 (Gal)2 (Glc)1 (Gro)2 (*)1 (P)2 => (Ala)1 (DAG)1 (Gal)2 (Glc)1 (Gro)2 (*)1 (P)2. ATP + D-Alanine + G13192 <=> AMP + Diphosphate + G13193 (R12904, EC 6.1.1.13). Catalysed by D-alanine--poly(phosphoribitol) ligase subunit 1: dltA; D-alanine transfer protein: dltD; D-alanine--poly(phosphoribitol) ligase subunit 2: dltC.
D-Alanine + alpha-Glycosylated WTA => (Ala)1 (Glc)1 (GlcNAc)1 (Gro)2 (ManNAc)1 (*)1 (P)2 (PP-Und)1. ATP + D-Alanine + alpha-Glycosylated WTA <=> AMP + Diphosphate + G13180 (R12863, EC 6.1.1.13). Catalysed by D-alanine--poly(phosphoribitol) ligase subunit 1: dltA; D-alanine transfer protein: dltD; D-alanine--poly(phosphoribitol) ligase subunit 2: dltC.
D-Alanine + beta-Glycosylated WTA => (Ala)1 (Glc)1 (GlcNAc)1 (Gro)1 (ManNAc)1 (Rib-ol)2 (*)1 (P)3 (PP-Und)1. ATP + D-Alanine + beta-Glycosylated WTA <=> AMP + Diphosphate + G13171 (R12867, EC 6.1.1.13). Catalysed by D-alanine--poly(phosphoribitol) ligase subunit 1: dltA; D-alanine transfer protein: dltD; D-alanine--poly(phosphoribitol) ligase subunit 2: dltC.
D-Alanine + alpha-O-GlcNAcylated WTA => (Ala)1 (GlcNAc)2 (Gro)2 (ManNAc)1 (Rib-ol)1 (*)1 (P)3 (PP-Und)1. ATP + D-Alanine + alpha-O-GlcNAcylated WTA <=> AMP + Diphosphate + G13175 (R12871, EC 6.1.1.13). Catalysed by D-alanine--poly(phosphoribitol) ligase subunit 1: dltA; D-alanine transfer protein: dltD; D-alanine--poly(phosphoribitol) ligase subunit 2: dltC.
D-Alanine + beta-O-GlcNAcylated WTA => (Ala)1 (GlcNAc)2 (Gro)2 (ManNAc)1 (Rib-ol)1 (*)1 (P)3 (PP-Und)1. ATP + D-Alanine + beta-O-GlcNAcylated WTA <=> AMP + Diphosphate + G13177 (R12873, EC 6.1.1.13). Catalysed by D-alanine--poly(phosphoribitol) ligase subunit 1: dltA; D-alanine transfer protein: dltD; D-alanine--poly(phosphoribitol) ligase subunit 2: dltC.
D-Alanine + (GlcNAc)2 (Gro)2 (ManNAc)1 (Rib-ol)1 (*)1 (P)3 (PP-Und)1 => (Ala)1 (GlcNAc)2 (Gro)2 (ManNAc)1 (Rib-ol)1 (*)1 (P)3 (PP-Und)1. ATP + D-Alanine + G13178 <=> AMP + Diphosphate + G13179 (R12875, EC 6.1.1.13). Catalysed by D-alanine--poly(phosphoribitol) ligase subunit 1: dltA; D-alanine transfer protein: dltD; D-alanine--poly(phosphoribitol) ligase subunit 2: dltC.
